Organism: Homo sapiens
Evidence: text mining, prediction, high-throughput screens or automatic expansion of pathway diagrams; not curated as such by hand

Text-mined or predicted regulation:
- Transcription factors without a cited paper, each regulates transcription of [this gene product]: E2F1, FOS, GATA3, MITF, STAT1, TAL1 [PAZAR, DoRothEA confidence D]; EGR1, MYC [ENCODE-proximal]

Target: PBRM1
Identifier: Q86U86
Protein name: Protein polybromo-1